Pathway: Monobactam biosynthesis - Yersinia massiliensis
KEGG pathway yma00261
Organism: Yersinia massiliensis (Prokaryotes > Bacteria > Enterobacteria > Yersinia)
Genes are placed on KEGG's reference pathway by orthology. The organism may not use every step.
Class: Metabolism > Biosynthesis of other secondary metabolites

Reactions
- L-4-Hydroxyphenylglycine + L-Arginine + L-Serine => Nocardicin G. 5 ATP + 3 L-4-Hydroxyphenylglycine + L-Arginine + L-Serine + H2O <=> 5 AMP + 5 Diphosphate + Nocardicin G + L-4-Hydroxyphenylglycyl-L-arginine (R10880). Catalysed by MbtH protein: DA391_07270.
- L-Aspartate => 4-Phospho-L-aspartate. ATP + L-Aspartate <=> ADP + 4-Phospho-L-aspartate (R00480, EC 2.7.2.4). Catalysed by aspartate kinase: DA391_01505; bifunctional aspartokinase / homoserine dehydrogenase 1: DA391_19050; bifunctional aspartokinase / homoserine dehydrogenase 2: metL (DA391_22375).
- Sulfate => Adenylyl sulfate. ATP + Sulfate <=> Diphosphate + Adenylyl sulfate (R00529, EC 2.7.7.4). Catalysed by sulfate adenylyltransferase subunit 1: DA391_18240; sulfate adenylyltransferase subunit 2: DA391_18245.
- Pyruvate + L-Aspartate 4-semialdehyde => (2S,4S)-4-Hydroxy-2,3,4,5-tetrahydrodipicolinate. L-Aspartate 4-semialdehyde + Pyruvate <=> (2S,4S)-4-Hydroxy-2,3,4,5-tetrahydrodipicolinate + H2O (R10147, EC 4.3.3.7). Catalysed by 4-hydroxy-tetrahydrodipicolinate synthase: DA391_06095.
- (2S,4S)-4-Hydroxy-2,3,4,5-tetrahydrodipicolinate => 2,3,4,5-Tetrahydrodipicolinate. 2,3,4,5-Tetrahydrodipicolinate + NAD+ + H2O <=> (2S,4S)-4-Hydroxy-2,3,4,5-tetrahydrodipicolinate + NADH + H+ (R04198, EC 1.17.1.8). Catalysed by 4-hydroxy-tetrahydrodipicolinate reductase: DA391_18935.
- (2S,4S)-4-Hydroxy-2,3,4,5-tetrahydrodipicolinate => 2,3,4,5-Tetrahydrodipicolinate. 2,3,4,5-Tetrahydrodipicolinate + NADP+ + H2O <=> (2S,4S)-4-Hydroxy-2,3,4,5-tetrahydrodipicolinate + NADPH + H+ (R04199, EC 1.17.1.8). Catalysed by 4-hydroxy-tetrahydrodipicolinate reductase: DA391_18935.

Other genes on the map
- asd (DA391_00680): aspartate-semialdehyde dehydrogenase [K00133; EC 1.2.1.11]
